A KEGG organism pathway
Organism: Hymenobacter tibetensis (Prokaryotes > Bacteria > Bacteroidota > Hymenobacter)
The steps and any description are KEGG's general ones. This genome's genes are matched to them by orthology.

## Reactions
* L-Aspartate => 4-Phospho-L-aspartate. ATP + L-Aspartate <=> ADP + 4-Phospho-L-aspartate (R00480, EC 2.7.2.4). Catalysed by aspartate kinase: MTX78_06275, MTX78_07855, MTX78_10030; bifunctional aspartokinase / homoserine dehydrogenase 1: thrA (MTX78_22175).
* Sulfate => Adenylyl sulfate. ATP + Sulfate <=> Diphosphate + Adenylyl sulfate (R00529, EC 2.7.7.4). Catalysed by sulfate adenylyltransferase subunit 1: MTX78_09105; sulfate adenylyltransferase subunit 2: MTX78_09110.
* Pyruvate + L-Aspartate 4-semialdehyde => (2S,4S)-4-Hydroxy-2,3,4,5-tetrahydrodipicolinate. L-Aspartate 4-semialdehyde + Pyruvate <=> (2S,4S)-4-Hydroxy-2,3,4,5-tetrahydrodipicolinate + H2O (R10147, EC 4.3.3.7). Catalysed by 4-hydroxy-tetrahydrodipicolinate synthase: MTX78_05040, dapA (MTX78_10425).
* (2S,4S)-4-Hydroxy-2,3,4,5-tetrahydrodipicolinate => 2,3,4,5-Tetrahydrodipicolinate. 2,3,4,5-Tetrahydrodipicolinate + NAD+ + H2O <=> (2S,4S)-4-Hydroxy-2,3,4,5-tetrahydrodipicolinate + NADH + H+ (R04198, EC 1.17.1.8). Catalysed by 4-hydroxy-tetrahydrodipicolinate reductase: dapB (MTX78_16890).
* (2S,4S)-4-Hydroxy-2,3,4,5-tetrahydrodipicolinate => 2,3,4,5-Tetrahydrodipicolinate. 2,3,4,5-Tetrahydrodipicolinate + NADP+ + H2O <=> (2S,4S)-4-Hydroxy-2,3,4,5-tetrahydrodipicolinate + NADPH + H+ (R04199, EC 1.17.1.8). Catalysed by 4-hydroxy-tetrahydrodipicolinate reductase: dapB.
* Tabtoxinine-beta-lactam => N1-Acetyl-tabtoxinine-beta-lactam. Acetyl-CoA + Tabtoxinine-beta-lactam <=> CoA + N1-Acetyl-tabtoxinine-beta-lactam (R10893, EC 2.3.1.-). Catalysed by acetyltransferase: MTX78_13070.

## Other genes on the map
* MTX78_20125: aspartate-semialdehyde dehydrogenase [K00133; EC 1.2.1.11]

This pathway is Monobactam biosynthesis - Hymenobacter tibetensis.
KEGG pathway htb00261
Class: Metabolism > Biosynthesis of other secondary metabolites
